One subsystem of Gut microbiome atlas model msp_0317, a genome-scale metabolic model of unclassified Clostridiales 5 (metagenomic species pangenome msp_0317): 17 reactions.
The model file names no subsystems; reactions are grouped by the subsystem or pathway that their identifiers have in BiGG, VMH, KEGG or MetaCyc, so a group may be only a fragment of its pathway.

1. UDPglucose 4-epimerase, EC 5.1.3.2
   UDP-glucose <=> UDP-galactose  (cytosol)

2. UDP-D-galactopyranose furanomutase, EC 5.4.99.9
   UDP-galactose <=> UDP-D-galacto-1,4-furanose  (cytosol)

3. UDPglucose:alpha-D-galactose-1-phosphate uridylyltransferase, EC 2.7.7.12
   UDP-glucose + D-Galactose 1-phosphate <=> UDP-galactose + Glucose-1-phosphate  (cytosol)

4. Galactosylglycerol galactohydrolase, EC 3.2.1.22
   H2O + Galactosylglycerol => Glycerol + Galactose  (cytosol)

5. ATP:D-galactose 1-phosphotransferase, EC 2.7.1.6
   ATP + Galactose => ADP + D-Galactose 1-phosphate  (cytosol)

6. 1-alpha-D-Galactosyl-myo-inositol galactohydrolase, EC 3.2.1.22
   H2O + Galactinol => Galactose + L-Inositol  (cytosol)

7. Epimelibiose galactohydrolase, EC 3.2.1.22
   H2O + Epimelibiose => Galactose + D-Mannose  (cytosol)

8. Melibiitol galactohydrolase, EC 3.2.1.22
   H2O + Melibiitol => Galactose + Sorbitol  (cytosol)

9. a-galactosidase (stachyose), EC 3.2.1.22
   H2O + Stachyose => Galactose + Melitose  (cytosol)

10. Raffinose galactohydrolase, EC 3.2.1.22
   H2O + Melitose => Sucrose + Galactose  (cytosol)

11. alpha-D-Glucoside glucohydrolase, EC 3.2.1.20, 3.2.1.26, 3.2.1.48
   H2O + Sucrose => D-Glucose + D-Fructose  (cytosol)

12. Raffinose fructohydrolase, EC 3.2.1.26
   H2O + Melitose => D-Fructose + Melibiose  (cytosol)

13. alpha-D-Glucoside glucohydrolase, EC 3.2.1.20, 3.2.1.22
   H2O + Melibiose => D-Glucose + Galactose  (cytosol)

14. Stachyose fructohydrolase, EC 3.2.1.26
   H2O + Stachyose => D-Fructose + Manninotriose  (cytosol)

15. rxn03838, EC 3.2.1.22
   H2O + Manninotriose => Galactose + Melibiose  (cytosol)

16. rxn11877, EC 5.3.1.-
   H2O + D-Galactosamine 6-phosphate <=> NH3 + D-Tagatose 6-phosphate  (cytosol)

17. ATP:D-tagatose-6-phosphate 1-phosphotransferase, EC 2.7.1.11, 2.7.1.144, 2.7.1.145, 2.7.1.56
   ATP + D-Tagatose 6-phosphate => ADP + D-Tagatose 1,6-biphosphate  (cytosol)

Subsystem: Galactose metabolism